Cholesterol metabolism in Cercocebus atys

Class: Steroid metabolism. Proteins placed by automatic annotation (unreviewed entries).

Member: galactosylceramidase (EC 3.2.1.46); glucosylceramidase (EC 3.2.1.45). Genes: ENSCATG00000034196.1 (A0A2K5M813)
  cholesteryl 3-beta-D-glucoside + H2O = cholesterol + D-glucose [RHEA:11956]
  a beta-D-galactosyl-(1<->1')-N-acylsphing-4-enine + H2O = D-galactose + an N-acylsphing-4-enine [RHEA:14297]
  a beta-D-glucosyl-(1<->1')-N-acylsphing-4-enine + cholesterol = cholesteryl 3-beta-D-glucoside + an N-acylsphing-4-enine [RHEA:58264]
  a beta-D-glucosyl-(1<->1')-N-acylsphing-4-enine + H2O = an N-acylsphing-4-enine + D-glucose [RHEA:13269]
  a beta-D-galactosyl-(1<->1')-N-acylsphing-4-enine + cholesterol = cholesteryl 3-beta-D-galactoside + an N-acylsphing-4-enine [RHEA:70235]
  beta-D-glucosyl-N-(9Z-octadecenoyl)-sphing-4E-enine + cholesterol = N-(9Z-octadecenoyl)-sphing-4-enine + cholesteryl 3-beta-D-glucoside [RHEA:58324]
  1-(beta-D-galactosyl)-N-dodecanoylsphing-4-enine + cholesterol = cholesteryl 3-beta-D-galactoside + N-dodecanoylsphing-4-enine [RHEA:70255]
  beta-D-glucosyl-N-dodecanoylsphing-4-enine + cholesterol = N-dodecanoylsphing-4-enine + cholesteryl 3-beta-D-glucoside [RHEA:70307]
  beta-D-glucosyl-N-octanoylsphing-4E-enine + cholesterol = N-octanoylsphing-4-enine + cholesteryl 3-beta-D-glucoside [RHEA:70303]
  beta-D-glucosyl-(1<->1')-N-(15Z-tetracosenoyl)-sphing-4-enine + cholesterol = N-(15Z-tetracosenoyl)-sphing-4-enine + cholesteryl 3-beta-D-glucoside [RHEA:70315]
  a beta-D-xylosyl-(1<->1')-N-acylsphing-4-enine + cholesterol = cholesteryl 3-beta-D-xyloside + an N-acylsphing-4-enine [RHEA:70239]
  beta-D-glucosyl-(1<->1)-N-octadecanoylsphing-4-enine + cholesterol = cholesteryl 3-beta-D-glucoside + N-octadecanoylsphing-4-enine [RHEA:70311]
  beta-D-xylosyl-(1<->1')-N-(9Z-octadecenoyl)-sphing-4-enine + cholesterol = cholesteryl 3-beta-D-xyloside + N-(9Z-octadecenoyl)-sphing-4-enine [RHEA:70251]
Member: galactosylceramidase (EC 3.2.1.46); glucosylceramidase (EC 3.2.1.45). Genes: ENSCATG00000039308.1 (A0A2K5N503)
  cholesteryl 3-beta-D-glucoside + H2O = cholesterol + D-glucose [RHEA:11956]
  a beta-D-galactosyl-(1<->1')-N-acylsphing-4-enine + H2O = D-galactose + an N-acylsphing-4-enine [RHEA:14297]
  a beta-D-galactosyl-(1<->1')-N-acylsphing-4-enine + cholesterol = cholesteryl 3-beta-D-galactoside + an N-acylsphing-4-enine [RHEA:70235]
  beta-D-glucosyl-N-(9Z-octadecenoyl)-sphing-4E-enine + cholesterol = N-(9Z-octadecenoyl)-sphing-4-enine + cholesteryl 3-beta-D-glucoside [RHEA:58324]
  1-(beta-D-galactosyl)-N-dodecanoylsphing-4-enine + cholesterol = cholesteryl 3-beta-D-galactoside + N-dodecanoylsphing-4-enine [RHEA:70255]
  a beta-D-glucosyl-(1<->1')-N-acylsphing-4-enine + cholesterol = cholesteryl 3-beta-D-glucoside + an N-acylsphing-4-enine [RHEA:58264]
  a beta-D-glucosyl-(1<->1')-N-acylsphing-4-enine + H2O = an N-acylsphing-4-enine + D-glucose [RHEA:13269]
  a beta-D-xylosyl-(1<->1')-N-acylsphing-4-enine + cholesterol = cholesteryl 3-beta-D-xyloside + an N-acylsphing-4-enine [RHEA:70239]
  beta-D-glucosyl-N-octanoylsphing-4E-enine + cholesterol = N-octanoylsphing-4-enine + cholesteryl 3-beta-D-glucoside [RHEA:70303]
  beta-D-glucosyl-(1<->1')-N-(15Z-tetracosenoyl)-sphing-4-enine + cholesterol = N-(15Z-tetracosenoyl)-sphing-4-enine + cholesteryl 3-beta-D-glucoside [RHEA:70315]
  beta-D-glucosyl-(1<->1)-N-octadecanoylsphing-4-enine + cholesterol = cholesteryl 3-beta-D-glucoside + N-octadecanoylsphing-4-enine [RHEA:70311]
  beta-D-glucosyl-N-dodecanoylsphing-4-enine + cholesterol = N-dodecanoylsphing-4-enine + cholesteryl 3-beta-D-glucoside [RHEA:70307]
  beta-D-xylosyl-(1<->1')-N-(9Z-octadecenoyl)-sphing-4-enine + cholesterol = cholesteryl 3-beta-D-xyloside + N-(9Z-octadecenoyl)-sphing-4-enine [RHEA:70251]
Member: ferredoxin--NAD(P)(+) reductase (naphthalene dioxygenase ferredoxin-specific) (EC 1.18.1.7); ferredoxin--NADP(+) reductase (EC 1.18.1.2); adrenodoxin-NADP(+) reductase (EC 1.18.1.6). Genes: ENSCATG00000045260.1 (A0A2K5P7Y9)
  2 reduced [2Fe-2S]-[ferredoxin] + NADP(+) + H(+) = 2 oxidized [2Fe-2S]-[ferredoxin] + NADPH [RHEA:20125]
  2 reduced [adrenodoxin] + NADP(+) + H(+) = 2 oxidized [adrenodoxin] + NADPH [RHEA:42312]
Member: cholesterol monooxygenase (side-chain-cleaving) (EC 1.14.15.6). Genes: CYP11A1 (A0A2K5NIQ1)
  2 reduced [adrenodoxin] + cholesterol + O2 + 2 H(+) = (22R)-hydroxycholesterol + 2 oxidized [adrenodoxin] + H2O [RHEA:34335]
  6 reduced [adrenodoxin] + cholesterol + 3 O2 + 6 H(+) = 4-methylpentanal + pregnenolone + 6 oxidized [adrenodoxin] + 4 H2O [RHEA:35739]
  (22R)-hydroxycholesterol + 2 reduced [adrenodoxin] + O2 + 2 H(+) = (20R,22R)-20,22-dihydroxycholesterol + 2 oxidized [adrenodoxin] + H2O [RHEA:34339]
  (20R,22R)-20,22-dihydroxycholesterol + 2 reduced [adrenodoxin] + O2 + 2 H(+) = 4-methylpentanal + pregnenolone + 2 oxidized [adrenodoxin] + 2 H2O [RHEA:34343]
Member: cholesterol monooxygenase (side-chain-cleaving) (EC 1.14.15.6). Genes: CYP11A1 (A0A2K5NIM5)
  6 reduced [adrenodoxin] + cholesterol + 3 O2 + 6 H(+) = 4-methylpentanal + pregnenolone + 6 oxidized [adrenodoxin] + 4 H2O [RHEA:35739]
  (22R)-hydroxycholesterol + 2 reduced [adrenodoxin] + O2 + 2 H(+) = (20R,22R)-20,22-dihydroxycholesterol + 2 oxidized [adrenodoxin] + H2O [RHEA:34339]
  (20R,22R)-20,22-dihydroxycholesterol + 2 reduced [adrenodoxin] + O2 + 2 H(+) = 4-methylpentanal + pregnenolone + 2 oxidized [adrenodoxin] + 2 H2O [RHEA:34343]
  2 reduced [adrenodoxin] + cholesterol + O2 + 2 H(+) = (22R)-hydroxycholesterol + 2 oxidized [adrenodoxin] + H2O [RHEA:34335]
Member: adrenodoxin-NADP(+) reductase (EC 1.18.1.6). Genes: ENSCATG00000045260.1 (A0A2K5P7Z2)
  2 reduced [adrenodoxin] + NADP(+) + H(+) = 2 oxidized [adrenodoxin] + NADPH [RHEA:42312]
Member: adrenodoxin-NADP(+) reductase (EC 1.18.1.6); ferredoxin--NAD(P)(+) reductase (naphthalene dioxygenase ferredoxin-specific) (EC 1.18.1.7); ferredoxin--NADP(+) reductase (EC 1.18.1.2). Genes: ENSCATG00000045260.1 (A0A2K5P7X7)
  2 reduced [adrenodoxin] + NADP(+) + H(+) = 2 oxidized [adrenodoxin] + NADPH [RHEA:42312]
  2 reduced [2Fe-2S]-[ferredoxin] + NADP(+) + H(+) = 2 oxidized [2Fe-2S]-[ferredoxin] + NADPH [RHEA:20125]
Member: glucosylceramidase (EC 3.2.1.45); galactosylceramidase (EC 3.2.1.46). Genes: ENSCATG00000034196.1 (A0A2K5M7V4)
  a beta-D-glucosyl-(1<->1')-N-acylsphing-4-enine + cholesterol = cholesteryl 3-beta-D-glucoside + an N-acylsphing-4-enine [RHEA:58264]
  a beta-D-glucosyl-(1<->1')-N-acylsphing-4-enine + H2O = an N-acylsphing-4-enine + D-glucose [RHEA:13269]
  cholesteryl 3-beta-D-glucoside + H2O = cholesterol + D-glucose [RHEA:11956]
  a beta-D-galactosyl-(1<->1')-N-acylsphing-4-enine + cholesterol = cholesteryl 3-beta-D-galactoside + an N-acylsphing-4-enine [RHEA:70235]
  a beta-D-galactosyl-(1<->1')-N-acylsphing-4-enine + H2O = D-galactose + an N-acylsphing-4-enine [RHEA:14297]
  beta-D-glucosyl-N-(9Z-octadecenoyl)-sphing-4E-enine + cholesterol = N-(9Z-octadecenoyl)-sphing-4-enine + cholesteryl 3-beta-D-glucoside [RHEA:58324]
  1-(beta-D-galactosyl)-N-dodecanoylsphing-4-enine + cholesterol = cholesteryl 3-beta-D-galactoside + N-dodecanoylsphing-4-enine [RHEA:70255]
  beta-D-glucosyl-N-dodecanoylsphing-4-enine + cholesterol = N-dodecanoylsphing-4-enine + cholesteryl 3-beta-D-glucoside [RHEA:70307]
  beta-D-glucosyl-N-octanoylsphing-4E-enine + cholesterol = N-octanoylsphing-4-enine + cholesteryl 3-beta-D-glucoside [RHEA:70303]
  beta-D-glucosyl-(1<->1')-N-(15Z-tetracosenoyl)-sphing-4-enine + cholesterol = N-(15Z-tetracosenoyl)-sphing-4-enine + cholesteryl 3-beta-D-glucoside [RHEA:70315]
  a beta-D-xylosyl-(1<->1')-N-acylsphing-4-enine + cholesterol = cholesteryl 3-beta-D-xyloside + an N-acylsphing-4-enine [RHEA:70239]
  beta-D-glucosyl-(1<->1)-N-octadecanoylsphing-4-enine + cholesterol = cholesteryl 3-beta-D-glucoside + N-octadecanoylsphing-4-enine [RHEA:70311]
  beta-D-xylosyl-(1<->1')-N-(9Z-octadecenoyl)-sphing-4-enine + cholesterol = cholesteryl 3-beta-D-xyloside + N-(9Z-octadecenoyl)-sphing-4-enine [RHEA:70251]
Member: galactosylceramidase (EC 3.2.1.46); glucosylceramidase (EC 3.2.1.45). Genes: ENSCATG00000034196.1 (A0A2K5M866)
  beta-D-glucosyl-N-(9Z-octadecenoyl)-sphing-4E-enine + cholesterol = N-(9Z-octadecenoyl)-sphing-4-enine + cholesteryl 3-beta-D-glucoside [RHEA:58324]
  a beta-D-galactosyl-(1<->1')-N-acylsphing-4-enine + cholesterol = cholesteryl 3-beta-D-galactoside + an N-acylsphing-4-enine [RHEA:70235]
  1-(beta-D-galactosyl)-N-dodecanoylsphing-4-enine + cholesterol = cholesteryl 3-beta-D-galactoside + N-dodecanoylsphing-4-enine [RHEA:70255]
  cholesteryl 3-beta-D-glucoside + H2O = cholesterol + D-glucose [RHEA:11956]
  a beta-D-glucosyl-(1<->1')-N-acylsphing-4-enine + cholesterol = cholesteryl 3-beta-D-glucoside + an N-acylsphing-4-enine [RHEA:58264]
  a beta-D-galactosyl-(1<->1')-N-acylsphing-4-enine + H2O = D-galactose + an N-acylsphing-4-enine [RHEA:14297]
  a beta-D-glucosyl-(1<->1')-N-acylsphing-4-enine + H2O = an N-acylsphing-4-enine + D-glucose [RHEA:13269]
  beta-D-xylosyl-(1<->1')-N-(9Z-octadecenoyl)-sphing-4-enine + cholesterol = cholesteryl 3-beta-D-xyloside + N-(9Z-octadecenoyl)-sphing-4-enine [RHEA:70251]
  beta-D-glucosyl-(1<->1)-N-octadecanoylsphing-4-enine + cholesterol = cholesteryl 3-beta-D-glucoside + N-octadecanoylsphing-4-enine [RHEA:70311]
  beta-D-glucosyl-N-octanoylsphing-4E-enine + cholesterol = N-octanoylsphing-4-enine + cholesteryl 3-beta-D-glucoside [RHEA:70303]
  beta-D-glucosyl-(1<->1')-N-(15Z-tetracosenoyl)-sphing-4-enine + cholesterol = N-(15Z-tetracosenoyl)-sphing-4-enine + cholesteryl 3-beta-D-glucoside [RHEA:70315]
  beta-D-glucosyl-N-dodecanoylsphing-4-enine + cholesterol = N-dodecanoylsphing-4-enine + cholesteryl 3-beta-D-glucoside [RHEA:70307]
  a beta-D-xylosyl-(1<->1')-N-acylsphing-4-enine + cholesterol = cholesteryl 3-beta-D-xyloside + an N-acylsphing-4-enine [RHEA:70239]
Member: galactosylceramidase (EC 3.2.1.46); glucosylceramidase (EC 3.2.1.45). Genes: ENSCATG00000039308.1 (A0A2K5N508)
  beta-D-glucosyl-N-(9Z-octadecenoyl)-sphing-4E-enine + cholesterol = N-(9Z-octadecenoyl)-sphing-4-enine + cholesteryl 3-beta-D-glucoside [RHEA:58324]
  1-(beta-D-galactosyl)-N-dodecanoylsphing-4-enine + cholesterol = cholesteryl 3-beta-D-galactoside + N-dodecanoylsphing-4-enine [RHEA:70255]
  a beta-D-glucosyl-(1<->1')-N-acylsphing-4-enine + cholesterol = cholesteryl 3-beta-D-glucoside + an N-acylsphing-4-enine [RHEA:58264]
  a beta-D-galactosyl-(1<->1')-N-acylsphing-4-enine + H2O = D-galactose + an N-acylsphing-4-enine [RHEA:14297]
  a beta-D-galactosyl-(1<->1')-N-acylsphing-4-enine + cholesterol = cholesteryl 3-beta-D-galactoside + an N-acylsphing-4-enine [RHEA:70235]
  cholesteryl 3-beta-D-glucoside + H2O = cholesterol + D-glucose [RHEA:11956]
  a beta-D-glucosyl-(1<->1')-N-acylsphing-4-enine + H2O = an N-acylsphing-4-enine + D-glucose [RHEA:13269]
  beta-D-glucosyl-N-dodecanoylsphing-4-enine + cholesterol = N-dodecanoylsphing-4-enine + cholesteryl 3-beta-D-glucoside [RHEA:70307]
  beta-D-glucosyl-(1<->1)-N-octadecanoylsphing-4-enine + cholesterol = cholesteryl 3-beta-D-glucoside + N-octadecanoylsphing-4-enine [RHEA:70311]
  beta-D-xylosyl-(1<->1')-N-(9Z-octadecenoyl)-sphing-4-enine + cholesterol = cholesteryl 3-beta-D-xyloside + N-(9Z-octadecenoyl)-sphing-4-enine [RHEA:70251]
  beta-D-glucosyl-N-octanoylsphing-4E-enine + cholesterol = N-octanoylsphing-4-enine + cholesteryl 3-beta-D-glucoside [RHEA:70303]
  beta-D-glucosyl-(1<->1')-N-(15Z-tetracosenoyl)-sphing-4-enine + cholesterol = N-(15Z-tetracosenoyl)-sphing-4-enine + cholesteryl 3-beta-D-glucoside [RHEA:70315]
  a beta-D-xylosyl-(1<->1')-N-acylsphing-4-enine + cholesterol = cholesteryl 3-beta-D-xyloside + an N-acylsphing-4-enine [RHEA:70239]
Member: galactosylceramidase (EC 3.2.1.46); glucosylceramidase (EC 3.2.1.45). Genes: ENSCATG00000034196.1 (A0A2K5M7X9)
  a beta-D-galactosyl-(1<->1')-N-acylsphing-4-enine + cholesterol = cholesteryl 3-beta-D-galactoside + an N-acylsphing-4-enine [RHEA:70235]
  cholesteryl 3-beta-D-glucoside + H2O = cholesterol + D-glucose [RHEA:11956]
  a beta-D-galactosyl-(1<->1')-N-acylsphing-4-enine + H2O = D-galactose + an N-acylsphing-4-enine [RHEA:14297]
  a beta-D-glucosyl-(1<->1')-N-acylsphing-4-enine + H2O = an N-acylsphing-4-enine + D-glucose [RHEA:13269]
  a beta-D-glucosyl-(1<->1')-N-acylsphing-4-enine + cholesterol = cholesteryl 3-beta-D-glucoside + an N-acylsphing-4-enine [RHEA:58264]
  1-(beta-D-galactosyl)-N-dodecanoylsphing-4-enine + cholesterol = cholesteryl 3-beta-D-galactoside + N-dodecanoylsphing-4-enine [RHEA:70255]
  beta-D-glucosyl-N-(9Z-octadecenoyl)-sphing-4E-enine + cholesterol = N-(9Z-octadecenoyl)-sphing-4-enine + cholesteryl 3-beta-D-glucoside [RHEA:58324]
  a beta-D-xylosyl-(1<->1')-N-acylsphing-4-enine + cholesterol = cholesteryl 3-beta-D-xyloside + an N-acylsphing-4-enine [RHEA:70239]
  beta-D-glucosyl-N-dodecanoylsphing-4-enine + cholesterol = N-dodecanoylsphing-4-enine + cholesteryl 3-beta-D-glucoside [RHEA:70307]
  beta-D-glucosyl-(1<->1)-N-octadecanoylsphing-4-enine + cholesterol = cholesteryl 3-beta-D-glucoside + N-octadecanoylsphing-4-enine [RHEA:70311]
  beta-D-glucosyl-N-octanoylsphing-4E-enine + cholesterol = N-octanoylsphing-4-enine + cholesteryl 3-beta-D-glucoside [RHEA:70303]
  beta-D-glucosyl-(1<->1')-N-(15Z-tetracosenoyl)-sphing-4-enine + cholesterol = N-(15Z-tetracosenoyl)-sphing-4-enine + cholesteryl 3-beta-D-glucoside [RHEA:70315]
  beta-D-xylosyl-(1<->1')-N-(9Z-octadecenoyl)-sphing-4-enine + cholesterol = cholesteryl 3-beta-D-xyloside + N-(9Z-octadecenoyl)-sphing-4-enine [RHEA:70251]
Other members. Genes: ENSCATG00000000828.1 (A0A2K5KHP4), ENSCATG00000032353.1 (A0A2K5LVA6)
